Pentose phosphate pathway in Lutibacter profundi LP1
Subsystem of EMBL GEMs Lutibacter profundi LP1, a genome-scale metabolic model of Lutibacter profundi LP1. It holds 8 reactions and 6 genes.
The model file names no subsystems; reactions are grouped by the subsystem or pathway that their identifiers have in BiGG, VMH, KEGG or MetaCyc, so a group may be only a fragment of its pathway.

1. Glucose 6 phosphate isomerase (G6PI), EC 5.3.1.9
   D-Glucose 6-phosphate ⇌ Beta D glucose 6 phosphate  (cytosol)

2. Ribose-5-phosphate isomerase (RPI), EC 5.3.1.6
   Alpha-D-Ribose 5-phosphate ⇌ D-Ribulose 5-phosphate  (cytosol)
   Genes: WP_068211552.1

3. Ribulose 5-phosphate 3-epimerase (RPE), EC 5.1.3.1
   D-Ribulose 5-phosphate ⇌ D-Xylulose 5-phosphate  (cytosol)
   Genes: WP_068210261.1

4. Transketolase (TKT1), EC 2.2.1.1
   Alpha-D-Ribose 5-phosphate + D-Xylulose 5-phosphate ⇌ Glyceraldehyde 3-phosphate + Sedoheptulose 7-phosphate  (cytosol)
   Genes: WP_068205634.1 and WP_068205780.1

5. Transaldolase (TALA), EC 2.2.1.2
   Glyceraldehyde 3-phosphate + Sedoheptulose 7-phosphate ⇌ D-Erythrose 4-phosphate + D-Fructose 6-phosphate  (cytosol)
   Genes: WP_068206473.1

6. Sedoheptulose 1,7-bisphosphate D-glyceraldehyde-3-phosphate-lyase (FBA3), EC 4.1.2.13
   Sedoheptulose 1,7-bisphosphate ⇌ Dihydroxyacetone phosphate + D-Erythrose 4-phosphate  (cytosol)
   Genes: WP_068210278.1

7. Transketolase (TKT2), EC 2.2.1.1
   D-Erythrose 4-phosphate + D-Xylulose 5-phosphate ⇌ D-Fructose 6-phosphate + Glyceraldehyde 3-phosphate  (cytosol)
   Genes: WP_068205634.1 and WP_068205780.1

8. Phosphofructokinase (s7p) (PFK_3), EC 2.7.1.11
   ATP + Sedoheptulose 7-phosphate → ADP + H+ + Sedoheptulose 1,7-bisphosphate  (cytosol)

Genes: WP_068210278.1, WP_068210261.1, WP_068211552.1, WP_068206473.1, WP_068205634.1, WP_068205780.1